Histidine biosynthesis in Breoghania L-A4

Genome GCF_003432385.1 (Alphaproteobacteria); 10 of 11 orthologous groups present.

- PrsA, Phosphoribosylpyrophosphate synthetase (COG0462; EC 2.7.6.1): D1F64_RS17350 (WP_117413438.1, 310 aa)
- HisG, ATP phosphoribosyltransferase (COG0040; EC 2.4.2.17): D1F64_RS04340 (WP_117411412.1, 324 aa)
- HisI2, Phosphoribosyl-ATP pyrophosphohydrolase (COG0140; EC 3.6.1.31): D1F64_RS01305 (WP_117410948.1, 107 aa)
- HisI1, Phosphoribosyl-AMP cyclohydrolase (COG0139; EC 3.5.4.19): D1F64_RS15050 (WP_117413086.1, 156 aa)
- HisA, Phosphoribosylformimino-5-aminoimidazole carboxamide ribonucleotide (ProFAR) isomerase (COG0106; EC 5.3.1.16): D1F64_RS01315 (WP_117410950.1, 246 aa)
- HisF, Imidazole glycerol-phosphate, synthase subunit (COG0107; EC 4.3.2.10): D1F64_RS01310 (WP_205470607.1, 258 aa)
- HisH, Imidazole glycerol-phosphate synthase, glutamine amidotransferase subunit (COG0118; EC 4.3.2.10): D1F64_RS01320 (WP_117410951.1, 215 aa)
- HisB2, Imidazole glycerol-phosphate dehydratase (COG0131; EC 4.2.1.19): D1F64_RS01330 (WP_117410953.1, 197 aa)
- HisB1/GmhB, Histidinol phosphatase, HAD superfamily (COG0241; EC 3.1.3.15): D1F64_RS11890 (WP_117412628.1, 190 aa)
- HisD, Histidinol dehydrogenase (COG0141; EC 1.1.1.23): D1F64_RS06055 (WP_117411687.1, 430 aa), D1F64_RS19415 (WP_117413768.1, 435 aa)
Not found in this genome: HIS2 (COG1387)
